MapMan bin: Protein translocation > nucleus > nucleocytoplasmic transport > cargo receptor activities > import karyopherin (IMB5)
Species: Triticum aestivum
Database: MapMan bin assignment (PLAZA 5.0)
Identifier: 23.5.1.2.6
Parent bin: Protein translocation > nucleus > nucleocytoplasmic transport > cargo receptor activities

Genes assigned to this bin (3):
- LOC123150089 (importin-9)
- LOC123161828 (importin-9)
- LOC123164280 (importin-9)
